Lipopolysaccharide biosynthesis - Halomonas binhaiensis
KEGG pathway hbh00540
Organism: Halomonas binhaiensis (Prokaryotes > Bacteria > other Gammaproteobacteria > Halomonas)
Projected from a reference pathway through KEGG orthologs, so not all of it need apply to this organism.
Class: Metabolism > Glycan biosynthesis and metabolism

[KDO2-lipid A biosynthesis, Raetz pathway, LpxL-LpxM type (module M00060, partly present)]
1) UDP-N-acetyl-alpha-D-glucosamine => UDP-3-O-(3-hydroxytetradecanoyl)-N-acetylglucosamine. (3R)-3-Hydroxytetradecanoyl-[acyl-carrier protein] + UDP-N-acetyl-alpha-D-glucosamine <=> Acyl-carrier protein + UDP-3-O-(3-hydroxytetradecanoyl)-N-acetylglucosamine (R04567, EC 2.3.1.129). Catalysed by UDP-N-acetylglucosamine acyltransferase: lpxA (E4T21_03005).
2) UDP-3-O-(3-hydroxytetradecanoyl)-N-acetylglucosamine => UDP-3-O-(3-hydroxytetradecanoyl)-D-glucosamine. UDP-3-O-(3-hydroxytetradecanoyl)-N-acetylglucosamine + H2O <=> UDP-3-O-(3-hydroxytetradecanoyl)-D-glucosamine + Acetate (R04587, EC 3.5.1.108). Catalysed by UDP-3-O-[3-hydroxymyristoyl] N-acetylglucosamine deacetylase: E4T21_07230.
3) UDP-3-O-(3-hydroxytetradecanoyl)-D-glucosamine => UDP-2,3-bis(3-hydroxytetradecanoyl)glucosamine. UDP-3-O-(3-hydroxytetradecanoyl)-D-glucosamine + (3R)-3-Hydroxytetradecanoyl-[acyl-carrier protein] <=> UDP-2,3-bis(3-hydroxytetradecanoyl)glucosamine + Acyl-carrier protein (R04550, EC 2.3.1.191). Catalysed by UDP-3-O-[3-hydroxymyristoyl] glucosamine N-acyltransferase: lpxD (E4T21_02995).
4) UDP-2,3-bis(3-hydroxytetradecanoyl)glucosamine => Lipid X. UDP-2,3-bis(3-hydroxytetradecanoyl)glucosamine + H2O <=> UMP + Lipid X (R04549, EC 3.6.1.54). Catalysed by UDP-2,3-diacylglucosamine hydrolase: E4T21_08850.
5) UDP-2,3-bis(3-hydroxytetradecanoyl)glucosamine + Lipid X => Lipid A disaccharide. UDP-2,3-bis(3-hydroxytetradecanoyl)glucosamine + Lipid X <=> UDP + Lipid A disaccharide (R04606, EC 2.4.1.182). Catalysed by lipid-A-disaccharide synthase: lpxB (E4T21_03010).
6) Lipid A disaccharide => 2,3,2'3'-Tetrakis(3-hydroxytetradecanoyl)-D-glucosaminyl-1,6-beta-D-glucosamine 1,4'-bisphosphate. ATP + Lipid A disaccharide <=> ADP + 2,3,2'3'-Tetrakis(3-hydroxytetradecanoyl)-D-glucosaminyl-1,6-beta-D-glucosamine 1,4'-bisphosphate (R04657, EC 2.7.1.130). Catalysed by tetraacyldisaccharide 4'-kinase: lpxK (E4T21_07295).
7) 2,3,2'3'-Tetrakis(3-hydroxytetradecanoyl)-D-glucosaminyl-1,6-beta-D-glucosamine 1,4'-bisphosphate => 3-Deoxy-D-manno-octulosonyl-lipid IV(A). 2,3,2'3'-Tetrakis(3-hydroxytetradecanoyl)-D-glucosaminyl-1,6-beta-D-glucosamine 1,4'-bisphosphate + CMP-3-deoxy-D-manno-octulosonate <=> 3-Deoxy-D-manno-octulosonyl-lipid IV(A) + CMP (R04658, EC 2.4.99.12). Catalysed by 3-deoxy-D-manno-octulosonic-acid transferase: waaA (E4T21_20285).
8) 3-Deoxy-D-manno-octulosonyl-lipid IV(A) => KDO2-lipid IVA. 3-Deoxy-D-manno-octulosonyl-lipid IV(A) + CMP-3-deoxy-D-manno-octulosonate <=> KDO2-lipid IVA + CMP (R05074, EC 2.4.99.13). Catalysed by 3-deoxy-D-manno-octulosonic-acid transferase: waaA.
9) KDO2-lipid IVA => Lauroyl-KDO2-lipid IV(A). Dodecanoyl-[acyl-carrier protein] + KDO2-lipid IVA <=> Lauroyl-KDO2-lipid IV(A) + Acyl-carrier protein (R05146, EC 2.3.1.241). Catalysed by Kdo2-lipid IVA lauroyltransferase/acyltransferase: lpxL (E4T21_04155).
10) Lauroyl-KDO2-lipid IV(A) => KDO2-lipid A. Reaction R05075. No gene is listed for this step.

[Further reactions]
- D-Arabinose 5-phosphate => 3-Deoxy-D-manno-octulosonate 8-phosphate. 3-Deoxy-D-manno-octulosonate 8-phosphate + Orthophosphate <=> Phosphoenolpyruvate + D-Arabinose 5-phosphate + H2O (R03254, EC 2.5.1.55). Catalysed by 2-dehydro-3-deoxyphosphooctonate aldolase (KDO 8-P synthase): kdsA (E4T21_03235).
- 3-Deoxy-D-manno-octulosonate 8-phosphate => 3-Deoxy-D-manno-octulosonate. 3-Deoxy-D-manno-octulosonate 8-phosphate + H2O <=> 3-Deoxy-D-manno-octulosonate + Orthophosphate (R03350, EC 3.1.3.45). Catalysed by 3-deoxy-D-manno-octulosonate 8-phosphate phosphatase (KDO 8-P phosphatase): E4T21_07020.
- 3-Deoxy-D-manno-octulosonate => CMP-3-deoxy-D-manno-octulosonate. CTP + 3-Deoxy-D-manno-octulosonate <=> Diphosphate + CMP-3-deoxy-D-manno-octulosonate (R03351, EC 2.7.7.38). Catalysed by 3-deoxy-manno-octulosonate cytidylyltransferase (CMP-KDO synthetase): kdsB (E4T21_07305).
- D-glycero-beta-D-manno-Heptose 7-phosphate => D-glycero-beta-D-manno-Heptose 1,7-bisphosphate. ATP + D-glycero-beta-D-manno-Heptose 7-phosphate <=> ADP + D-glycero-beta-D-manno-Heptose 1,7-bisphosphate (R05646, EC 2.7.1.167). Catalysed by D-beta-D-heptose 7-phosphate kinase / D-beta-D-heptose 1-phosphate adenosyltransferase: hldE (E4T21_20290).
- D-glycero-beta-D-manno-Heptose 1,7-bisphosphate => D-glycero-beta-D-manno-Heptose 1-phosphate. D-glycero-beta-D-manno-Heptose 1,7-bisphosphate + H2O <=> D-glycero-beta-D-manno-Heptose 1-phosphate + Orthophosphate (R05647, EC 3.1.3.82). Catalysed by D-glycero-D-manno-heptose 1,7-bisphosphate phosphatase: gmhB (E4T21_20370).
- D-glycero-beta-D-manno-Heptose 1-phosphate => ADP-D-glycero-beta-D-manno-heptose. ATP + D-glycero-beta-D-manno-Heptose 1-phosphate <=> Diphosphate + ADP-D-glycero-beta-D-manno-heptose (R05644, EC 2.7.7.70). Catalysed by D-beta-D-heptose 7-phosphate kinase / D-beta-D-heptose 1-phosphate adenosyltransferase: hldE.
- ADP-D-glycero-beta-D-manno-heptose <=> ADP-L-glycero-beta-D-manno-heptose (R05176, EC 5.1.3.20). Catalysed by ADP-L-glycero-D-manno-heptose 6-epimerase: rfaD (E4T21_20345).
- D-glycero-alpha-D-manno-Heptose 1,7-bisphosphate => D-glycero-alpha-D-manno-Heptose 1-phosphate. D-glycero-alpha-D-manno-Heptose 1,7-bisphosphate + H2O <=> D-glycero-alpha-D-manno-Heptose 1-phosphate + Orthophosphate (R09771, EC 3.1.3.83). Catalysed by D-glycero-D-manno-heptose 1,7-bisphosphate phosphatase: gmhB.
- Octadecanoyl-[acyl-carrier protein] + H. pylori KDO2-lipid IVA <=> Stearoyl-KDO2-lipid IVA + Acyl-carrier protein (R12193, EC 2.3.1.-). Catalysed by Kdo2-lipid IVA lauroyltransferase/acyltransferase: lpxL.
- D-Arabinose 5-phosphate <=> D-Ribulose 5-phosphate (R01530, EC 5.3.1.13). Catalysed by arabinose-5-phosphate isomerase: E4T21_07025.
- 3-Deoxy-D-manno-octulosonyl-lipid IV(A) + CMP-3-deoxy-D-manno-octulosonate <=> Di[3-deoxy-D-manno-octulosonyl]-lipid IV(A) + CMP (R06285, EC 2.4.99.13). Catalysed by 3-deoxy-D-manno-octulosonic-acid transferase: waaA.

[Other genes on the map]
- waaF (E4T21_20340): lipopolysaccharide heptosyltransferase II [K02843; EC 2.4.99.24]
